One subsystem of KBase model GCF_000024165.1, a genome-scale metabolic model of Candidatus Accumulibacter phosphatis: 18 reactions and 21 genes.
The model file names no subsystems; reactions are grouped by the subsystem or pathway that their identifiers have in BiGG, VMH, KEGG or MetaCyc, so a group may be only a fragment of its pathway.

- ATP + L-Aspartate ⇌ ADP + 4-Phospho-L-aspartate in the cytosol. ATP:L-aspartate 4-phosphotransferase (EC 2.7.2.4), encoded by CAP2UW1_RS20360.
- NADPH + H+ + 4-Phospho-L-aspartate → NADP + Phosphate + L-Aspartate4-semialdehyde in the cytosol. L-Aspartate-4-semialdehyde:NADP+ oxidoreductase (phosphorylating) (EC 1.2.1.11), encoded by CAP2UW1_RS06100.
- NAD + L-Homoserine ⇌ NADH + H+ + L-Aspartate4-semialdehyde in the cytosol. L-Homoserine:NAD+ oxidoreductase (EC 1.1.1.3), encoded by CAP2UW1_RS04485.
- NADP + L-Homoserine ⇌ NADPH + H+ + L-Aspartate4-semialdehyde in the cytosol. L-Homoserine:NADP+ oxidoreductase (EC 1.1.1.3), encoded by CAP2UW1_RS04485.
- ATP + Glycerate ⇌ ADP + H+ + 3-Phosphoglycerate in the cytosol. ATP:(R)-glycerate 3-phosphotransferase (EC 2.7.1.31), encoded by CAP2UW1_RS10295.
- NAD + 3-Phosphoglycerate ⇌ NADH + H+ + 3-Phosphonooxypyruvate in the cytosol. 3-Phospho-D-glycerate:NAD+ 2-oxidoreductase (EC 1.1.1.95), encoded by CAP2UW1_RS12795.
- 2-Oxoglutarate + phosphoserine ⇌ L-Glutamate + 3-Phosphonooxypyruvate in the cytosol. 3-Phosphoserine:2-oxoglutarate aminotransferase (EC 2.6.1.52), encoded by CAP2UW1_RS12790.
- ATP + L-Homoserine ⇌ ADP + H+ + O-Phospho-L-homoserine in the cytosol. ATP:L-homoserine O-phosphotransferase (EC 2.7.1.39), encoded by CAP2UW1_RS05565 and CAP2UW1_RS19325.
- H2O + O-Phospho-L-homoserine → Phosphate + L-Threonine in the cytosol. O-phospho-L-homoserine phosphate-lyase (adding water;L-threonine-forming) (EC 4.2.3.1, 4.2.99.2), encoded by CAP2UW1_RS02570.
- L-Threonine → NH3 + 2-Oxobutyrate in the cytosol. L-threonine ammonia-lyase (2-oxobutanoate-forming) (EC 4.3.1.19), encoded by CAP2UW1_RS01345.
- L-Threonine ⇌ Glycine + Acetaldehyde in the cytosol. L-threonine acetaldehyde-lyase (glycine-forming) (EC 4.1.2.5), encoded by CAP2UW1_RS10180.
- H2O + Glycine + 5-10-Methylenetetrahydrofolate ⇌ L-Serine + Tetrahydrofolate in the cytosol. 5,10-Methylenetetrahydrofolate:glycine hydroxymethyltransferase (EC 2.1.2.1), encoded by CAP2UW1_RS07470.
- L-Serine → NH3 + Pyruvate in the cytosol. L-serine ammonia-lyase (EC 4.2.1.13, 4.3.1.17, 4.3.1.19), encoded by CAP2UW1_RS00800.
- L-Serine + Indoleglycerol phosphate → H2O + L-Tryptophan + Glyceraldehyde3-phosphate in the cytosol. L-serine hydro-lyase [adding 1-C-(indol-3-yl)glycerol 3-phosphate; L-tryptophan and glyceraldehyde-3-phosphate-forming] (EC 4.2.1.20), encoded by CAP2UW1_RS06130 and CAP2UW1_RS06135.
- Tetrahydrofolate + S-Aminomethyldihydrolipoylprotein → NH3 + 5-10-Methylenetetrahydrofolate + Dihydrolipolprotein in the cytosol. S-aminomethyldihydrolipoylprotein:(6S)-tetrahydrofolate aminomethyltransferase (ammonia-forming) (EC 2.1.2.10), encoded by CAP2UW1_RS09740 and CAP2UW1_RS09745.
- NAD + Dihydrolipolprotein ⇌ NADH + H+ + Lipoylprotein in the cytosol. dihydrolipoylprotein:NAD+ oxidoreductase (EC 1.8.1.4), encoded by CAP2UW1_RS21115 or (CAP2UW1_RS09740 and CAP2UW1_RS09735) or CAP2UW1_RS09740.
- Glycine + H+ + Lipoylprotein → CO2 + S-Aminomethyldihydrolipoylprotein in the cytosol. glycine:lipoylprotein oxidoreductase (decarboxylating and acceptor-aminomethylating) (EC 1.4.4.2), encoded by CAP2UW1_RS09735.
- H2O + phosphoserine → Phosphate + L-Serine in the cytosol. O-phospho-L-serine phosphohydrolase (EC 3.1.3.3), encoded by CAP2UW1_RS12265 and CAP2UW1_RS19325 and CAP2UW1_RS07350.

Genes: CAP2UW1_RS00800, CAP2UW1_RS21115, CAP2UW1_RS09740, CAP2UW1_RS09735, CAP2UW1_RS20360, CAP2UW1_RS10295, CAP2UW1_RS07470, CAP2UW1_RS04485, CAP2UW1_RS06100, CAP2UW1_RS01345, CAP2UW1_RS05565, CAP2UW1_RS19325, CAP2UW1_RS12265, CAP2UW1_RS07350, CAP2UW1_RS02570, CAP2UW1_RS12795, CAP2UW1_RS09745, CAP2UW1_RS10180, CAP2UW1_RS06130, CAP2UW1_RS06135, CAP2UW1_RS12790

Subsystem: Glycine, serine and threonine metabolism